# Phototransduction - fly - Mus caroli (Ryukyu mouse)
KEGG pathway mcal04745
Organism: Mus caroli (Ryukyu mouse) (Eukaryotes > Animals > Mammals > Rodents)
Projected from a reference pathway through KEGG orthologs, so not all of it need apply to this organism.
Class: Organismal Systems > Sensory system

Interactions and regulation (reference wiring, genes placed by orthology):
  Calm3 group (Calm3, Calml4, Calm1, Calml3, Calm2, 110286582 [CALM], 110286675 [CALM], 110294847 [CALM], 110308601 [CALM]) binds Myo3b/Myo3a.
  Myo3b/Myo3a binds Actb/Actg1.
  Gng13/110285306 [GNAQ] activates Plcb3 group (Plcb3, Plcb2, Plcb4, Plcb1).
  Plcb3 group activates Diacylglycerol and D-myo-Inositol 1,4,5-trisphosphate.
  Diacylglycerol activates Prkca.
  Prkca activates Trpc4 by phosphorylation.
  D-myo-Inositol 1,4,5-trisphosphate activates Itpr1.
  Arachidonate activates Trpc4.
  Calcium cation activates Prkca.
  Calcium cation binds Calm3 group.
  Calcium cation acts indirectly on Trpc4.

Genes:
  Grk2 (110285277): beta-adrenergic receptor kinase 1 [K00910; EC 2.7.11.15]
  Grk3 (110295078): beta-adrenergic receptor kinase 2 isoform X1 [K00910; EC 2.7.11.15]
  110286582: calmodulin [K02183]
  110286675: calmodulin-alpha-like [K02183]
  110294847: calmodulin-like [K02183]
  Calm3 (110297869): calmodulin-3 [K02183]
  Calml4 (110302040): calmodulin-like protein 4 isoform X2 [K02183]
  Calm1 (110306434): calmodulin-1 [K02183]
  Calml3 (110308577): calmodulin-like protein 3 [K02183]
  110308601: calmodulin-4 [K02183]
  Calm2 (110312637): calmodulin-2 [K02183]
  Prkca (110304357): protein kinase C alpha type [K02677; EC 2.7.11.13]
  Camk2a (110284502): calcium/calmodulin-dependent protein kinase type II subunit alpha isoform X1 [K04515; EC 2.7.11.17]
  Camk2d (110290827): calcium/calmodulin-dependent protein kinase type II subunit delta isoform X3 [K04515; EC 2.7.11.17]
  Camk2b (110305925): calcium/calmodulin-dependent protein kinase type II subunit beta isoform X5 [K04515; EC 2.7.11.17]
  Camk2g (110309790): calcium/calmodulin-dependent protein kinase type II subunit gamma isoform X5 [K04515; EC 2.7.11.17]
  Gng13 (110283696): guanine nucleotide-binding protein G(I)/G(S)/G(O) subunit gamma-13 [K04547]
  110285306: guanine nucleotide-binding protein G(q) subunit alpha isoform X1 [K04634]
  Itpr1 (110296867): inositol 1,4,5-trisphosphate receptor type 1 isoform X1 [K04958]
  Trpc4 (110290650): short transient receptor potential channel 4 isoform X1 [K04967]
  Actb (110295381): actin, cytoplasmic 1 [K05692]
  Actg1 (110304283): actin, cytoplasmic 2 [K05692]
  Plcb3 (110285320): 1-phosphatidylinositol 4,5-bisphosphate phosphodiesterase beta-3 isoform X1 [K05858; EC 3.1.4.11]
  Plcb2 (110286326): 1-phosphatidylinositol 4,5-bisphosphate phosphodiesterase beta-2 [K05858; EC 3.1.4.11]
  Plcb4 (110290514): 1-phosphatidylinositol 4,5-bisphosphate phosphodiesterase beta-4 isoform X1 [K05858; EC 3.1.4.11]
  Plcb1 (110308867): 1-phosphatidylinositol 4,5-bisphosphate phosphodiesterase beta-1 isoform X2 [K05858; EC 3.1.4.11]
  Myo3b (110284618): myosin-IIIb isoform X2 [K08834; EC 2.7.11.1]
  Myo3a (110289542): myosin-IIIa [K08834; EC 2.7.11.1]
  Dagla (110285644): sn1-specific diacylglycerol lipase [K13806; EC 3.1.1.116]
  Daglb (110293964): sn1-specific diacylglycerol lipase [K13806; EC 3.1.1.116]
  Ppef1 (110286808): serine/threonine-protein phosphatase with EF-hands 1 [K13807; EC 3.1.3.16]
  Ppef2 (110295206): serine/threonine-protein phosphatase with EF-hands 2 [K13807; EC 3.1.3.16]
